EMBL GEMs Myxococcus stipitatus DSM 14675: Glycine and Serine Metabolism
Organism: Myxococcus stipitatus DSM 14675
10 reactions and 16 genes.
The model file names no subsystems; reactions are grouped by the subsystem or pathway that their identifiers have in BiGG, VMH, KEGG or MetaCyc, so a group may be only a fragment of its pathway.

1. Alanine glyoxylate aminotransferase  irreversible (AGTi), EC 2.6.1.44
   L-Alanine + Glyoxylate <-> Glycine + Pyruvate  (cytosol)
   Genes: WP_015345874.1

2. Glycine hydroxymethyltransferase, reversible (GHMT2r), EC 2.1.2.1
   L-Serine + 5,6,7,8-Tetrahydrofolate <-> Glycine + H2O + 5,10-Methylenetetrahydrofolate  (cytosol)
   Genes: WP_015350761.1

3. Glycine C-acetyltransferase (GLYAT), EC 2.3.1.37
   Acetyl-CoA + Glycine <-> L-2-Amino-3-oxobutanoate + CoA  (cytosol)
   Genes: WP_015348096.1 or WP_015348539.1 or WP_015349749.1

4. D-serine dehydrogenase (DSERDHr)
   NADP+ + D-Serine <-> 2-Aminomalonate semialdehyde + H+ + NADPH  (cytosol)
   Genes: WP_015352985.1

5. L-serine dehydrogenase (LSERDHr), EC 1.1.1.276
   NADP+ + L-Serine <-> 2-Aminomalonate semialdehyde + H+ + NADPH  (cytosol)
   Genes: WP_015347847.1 or WP_015352985.1

6. Glycerate kinase (GLYCK2), EC 2.7.1.31
   ATP + (R)-Glycerate -> D-Glycerate 2-phosphate + ADP + H+  (cytosol)
   Genes: WP_015351692.1

7. Phosphoglycerate dehydrogenase (PGCD), EC 1.1.1.95
   3-Phospho-D-glycerate + NAD+ -> 3-Phosphohydroxypyruvate + H+ + NADH  (cytosol)
   Genes: WP_015352502.1

8. Phosphoserine transaminase (PSERT), EC 2.6.1.52
   3-Phosphohydroxypyruvate + L-Glutamate -> 2-Oxoglutarate + O-Phospho-L-serine  (cytosol)
   Genes: WP_015350973.1

9. Phosphoserine phosphatase (L-serine) (PSP_L), EC 3.1.3.3
   H2O + O-Phospho-L-serine -> Phosphate + L-Serine  (cytosol)
   Genes: WP_015346743.1 or WP_015347251.1

10. L-serine deaminase (SERD_L), EC 4.3.1.19
   L-Serine -> Ammonium + Pyruvate  (cytosol)
   Genes: WP_015346542.1 or WP_015347753.1 or WP_015352015.1 or WP_015352285.1

Genes: WP_015345874.1, WP_015352985.1, WP_015350761.1, WP_015348096.1, WP_015348539.1, WP_015349749.1, WP_015351692.1, WP_015347847.1, WP_015352502.1, WP_015350973.1, WP_015346743.1, WP_015347251.1, WP_015346542.1, WP_015347753.1, WP_015352015.1, WP_015352285.1